UDP-alpha-D-xylose biosynthesis in Mixia osmundae IAM 14324

Class: Nucleotide-sugar biosynthesis. Proteins placed by automatic annotation (unreviewed entries).

Sub-pathway: UDP-alpha-D-xylose from UDP-alpha-D-glucuronate
Step 1 of 1: UDP-glucuronate decarboxylase (EC 4.1.1.35). Genes: Mo00878 (E5Q_00878, G7DUG9)
  UDP-alpha-D-glucuronate + H(+) = UDP-alpha-D-xylose + CO2 [RHEA:23916]
